# O-Antigen repeat unit biosynthesis - Streptomyces fungicidicus
KEGG pathway sfug00542
Organism: Streptomyces fungicidicus (Prokaryotes > Bacteria > Actinomycetota > Streptomyces)
The steps and any description are KEGG's general ones. This genome's genes are matched to them by orthology.
Class: Metabolism > Glycan biosynthesis and metabolism

O-antigen is a repetitive glycan polymer synthesized as the most variable part in the lipopolysaccharide (LPS) biosynthesis (map00541). Structural diversity of O-antigen repeat units results from genetic diversity as summarized here for completely sequenced Escherichia coli genomes, many of which are for pathogenic strains.

[Genes]
CNQ36_18510: UDP-GlcNAc:undecaprenyl-phosphate/decaprenyl-phosphate GlcNAc-1-phosphate transferase [K02851; EC 2.7.8.33, 2.7.8.35]
CNQ36_24435: UDP-GlcNAc:undecaprenyl-phosphate/decaprenyl-phosphate GlcNAc-1-phosphate transferase [K02851; EC 2.7.8.33, 2.7.8.35]
